Organism: Pyrus bretschneideri
Source: PlantRegMap
Method: promoter motif matches that lie in conserved elements or pass the FunTFBS conservation filter

Targets with a functional binding site (FunTFBS) (8):
Pbr007035.1, Pbr042866.1, Pbr008797.1, Pbr003933.1, Pbr042486.1, Pbr021027.1, Pbr014960.1, Pbr039217.1

Targets with a motif in a conserved element (46):
Pbr001276.1, Pbr001434.1, Pbr001900.1, Pbr003754.1, Pbr004891.1, Pbr005160.1, Pbr006449.1, Pbr006486.1, Pbr009892.1, Pbr010857.1, Pbr011068.1, Pbr011490.1, Pbr011766.1, Pbr012230.1, Pbr013861.1, Pbr015225.1, Pbr015918.1, Pbr016620.1, Pbr017807.1, Pbr019663.1, Pbr019746.1, Pbr020182.1, Pbr020294.1, Pbr020508.1, Pbr020838.1,
Pbr020965.1, Pbr022202.1, Pbr026157.1, Pbr026455.1, Pbr026903.1, Pbr030479.1, Pbr030755.1, Pbr031203.1, Pbr031778.1, Pbr034317.1, Pbr035816.1, Pbr035906.1, Pbr036583.1, Pbr036822.2, Pbr037018.1, Pbr039395.1, Pbr040706.1, Pbr041091.1, Pbr041628.1, Pbr041662.1, Pbr042888.1

Regulon: Pbr034262.2 targets
